A KEGG organism pathway
Organism: Brevibacillus choshinensis (Prokaryotes > Bacteria > Bacilli > Brevibacillus)
Genes are placed on KEGG's reference pathway by orthology. The organism may not use every step.
Only part of this genome's gene assignments is listed here.

## Genes
JNE38_01560: DNA-directed RNA polymerase subunit alpha [K03040; EC 2.7.7.6]
rpoB (JNE38_01375): DNA-directed RNA polymerase subunit beta [K03043; EC 2.7.7.6]
rpoC (JNE38_01380): DNA-directed RNA polymerase subunit beta' [K03046; EC 2.7.7.6]
rpoE (JNE38_28975): DNA-directed RNA polymerase subunit delta [K03048]
JNE38_18905: DNA-directed RNA polymerase subunit omega [K03060; EC 2.7.7.6]

Name of this pathway: RNA polymerase - Brevibacillus choshinensis
KEGG pathway bchs03020
Class: Genetic Information Processing > Transcription
